Ligand: Ephb4
Organism: Rattus norvegicus

Receptors in cell-cell communication lists:
1. Efna4: listed by ConnectomeDB2025; inferred from the human pair; PMID 22568954
2. Efnb1 (Ephrin-B1): listed by ConnectomeDB2025; inferred from the human pair; PMID 22568954
3. Efnb2: listed by ConnectomeDB2025; inferred from the human pair; PMID 22568954, 24348920
4. Efnb3: listed by ConnectomeDB2025; inferred from the human pair; PMID 22568954